Pathway: Glycerophospholipid metabolism - Methylorubrum sp. GM97
KEGG pathway metq00564
Organism: Methylorubrum sp. GM97 (Prokaryotes > Bacteria > Alphaproteobacteria > Methylorubrum)
Derived from the reference map by orthology, which does not show that the pathway is active here.
Only part of this genome's gene assignments is listed here.
Class: Metabolism > Lipid metabolism

[Phosphatidylethanolamine (PE) biosynthesis, PA => PS => PE (module M00093, complete in this genome)]
Step 1: Phosphatidate => CDP-diacylglycerol. Reaction R01799.
Step 2: CDP-diacylglycerol => Phosphatidylserine. CDP-diacylglycerol + L-Serine <=> CMP + Phosphatidylserine (R01800, EC 2.7.8.8). Catalysed by CDP-diacylglycerol---serine O-phosphatidyltransferase: pssA (MSPGM_48610).
Step 3: Phosphatidylserine => Phosphatidylethanolamine. Phosphatidylserine <=> Phosphatidylethanolamine + CO2 (R02055, EC 4.1.1.65). Catalysed by phosphatidylserine decarboxylase: psd (MSPGM_48620).

[Further reactions]
- sn-Glycerol 3-phosphate <=> Glycerone phosphate. sn-Glycerol 3-phosphate + NAD+ <=> Glycerone phosphate + NADH + H+ (R00842, EC 1.1.1.94). Catalysed by glycerol-3-phosphate dehydrogenase (NAD(P)+): gpsA (MSPGM_06240).
- sn-Glycerol 3-phosphate <=> Glycerone phosphate. sn-Glycerol 3-phosphate + NADP+ <=> Glycerone phosphate + NADPH + H+ (R00844, EC 1.1.1.94). Catalysed by glycerol-3-phosphate dehydrogenase (NAD(P)+): gpsA.
- sn-Glycerol 3-phosphate <=> Glycerone phosphate. sn-Glycerol 3-phosphate + FAD <=> Glycerone phosphate + FADH2 (R00848, EC 1.1.5.3). Catalysed by glycerol-3-phosphate dehydrogenase: glpD (MSPGM_49160).
- sn-Glycerol 3-phosphate => 1-Acyl-sn-glycerol 3-phosphate. Acyl phosphate + sn-Glycerol 3-phosphate <=> 1-Acyl-sn-glycerol 3-phosphate + Orthophosphate (R12241, EC 2.3.1.275). Catalysed by acyl phosphate:glycerol-3-phosphate acyltransferase: plsY (MSPGM_32780).
- Ethanolamine <=> Acetaldehyde. Ethanolamine <=> Acetaldehyde + Ammonia (R00749, EC 4.3.1.7). Catalysed by ethanolamine ammonia-lyase large subunit: eutB (MSPGM_19310); ethanolamine ammonia-lyase small subunit: eutC (MSPGM_19320).
- 2-Acyl-sn-glycero-3-phosphoethanolamine => Phosphatidylethanolamine. Acyl-[acyl-carrier protein] + 2-Acyl-sn-glycero-3-phosphoethanolamine <=> Acyl-carrier protein + Phosphatidylethanolamine (R04864, EC 2.3.1.40). Catalysed by acyl-[acyl-carrier-protein]-phospholipid O-acyltransferase / long-chain-fatty-acid--[acyl-carrier-protein] ligase: MSPGM_14300.
- CDP-diacylglycerol => Phosphatidylglycerophosphate. CDP-diacylglycerol + sn-Glycerol 3-phosphate <=> CMP + Phosphatidylglycerophosphate (R01801, EC 2.7.8.5). Catalysed by CDP-diacylglycerol---glycerol-3-phosphate 3-phosphatidyltransferase: pgsA (MSPGM_28360).
- Phosphatidylglycerol => Cardiolipin. 2 Phosphatidylglycerol <=> Cardiolipin + Glycerol (R07390, EC 2.7.8.-). Catalysed by cardiolipin synthase A/B: cls-2 (MSPGM_45540).

[Other genes on the map]
- pldB (MSPGM_46800): lysophospholipase [K01048; EC 3.1.1.5]

[Modules complete in this genome]
- Phosphatidylethanolamine (PE) biosynthesis, PA => PS => PE (M00093)
